Dimethylallyl diphosphate biosynthesis in Hylemonella gracilis ATCC 19624

Class: Isoprenoid biosynthesis. Proteins placed by automatic annotation (unreviewed entries).

Sub-pathway: dimethylallyl diphosphate from (2E)-4-hydroxy-3-methylbutenyl diphosphate
Step 1 of 1: 4-hydroxy-3-methylbut-2-enyl diphosphate reductase (EC 1.17.7.4). Genes: ispH (HGR_10635, F3KUJ3)
  isopentenyl diphosphate + 2 oxidized [2Fe-2S]-[ferredoxin] + H2O = (2E)-4-hydroxy-3-methylbut-2-enyl diphosphate + 2 reduced [2Fe-2S]-[ferredoxin] + 2 H(+) [RHEA:24488]
  dimethylallyl diphosphate + 2 oxidized [2Fe-2S]-[ferredoxin] + H2O = (2E)-4-hydroxy-3-methylbut-2-enyl diphosphate + 2 reduced [2Fe-2S]-[ferredoxin] + 2 H(+) [RHEA:24825]
